# RNA biosynthesis > transcriptional regulation > AHL transcription factor superfamily > clade-B transcription factor (AHL)

Organism: Zea mays
Source: MapMan bin assignment (MapMan store resource 537)

Genes assigned to this bin (15):
- LOC100191677 (uncharacterized LOC100191677)
- LOC100192715 (uncharacterized LOC100192715)
- LOC100192880 (AT-hook motif nuclear-localized protein 1)
- LOC100217167 (uncharacterized LOC100217167)
- LOC100272943 (DNA-binding protein)
- LOC100282073 (AT-hook protein 1)
- LOC100282121 (uncharacterized LOC100282121)
- LOC100283344 (uncharacterized LOC100283344)
- LOC100283408 (uncharacterized LOC100283408)
- LOC100283605 (AT-hook protein 1)
- LOC100283776 (uncharacterized LOC100283776)
- LOC100284796 (uncharacterized LOC100284796)
- LOC100285532 (uncharacterized LOC100285532)
- LOC103632938 (AT-hook motif nuclear-localized protein 10)
- LOC107303347 (uncharacterized LOC107303347)

Identifier: 15.5.8.2
Parent bin: RNA biosynthesis > transcriptional regulation > AHL transcription factor superfamily
